Pantothenate/CoA biosynthesis in Staphylothermus hellenicus DSM 12710

Genome GCF_000092465.1 (Crenarchaeota); 7 of 13 orthologous groups present.

- PanB, Ketopantoate hydroxymethyltransferase (COG0413; EC 2.1.2.11): SHELL_RS05180 (WP_013143369.1, 271 aa)
- PanE, Ketopantoate reductase (COG1893; EC 1.1.1.169): SHELL_RS05175 (WP_013143368.1, 307 aa)
- GadA, Aspartate 1-decarboxylase (COG0076; EC 4.1.1.11): SHELL_RS05615 (WP_245521833.1, 377 aa)
- aPPS, Archaeal pantothenate synthetase (pantoate--beta-alanine ligase, ADP-forming) (COG1701; EC 6.3.2.44): SHELL_RS05190 (WP_013143371.1, 259 aa)
- PoK, Archaeal pantoate kinase (COG1829; EC 2.7.1.169): SHELL_RS05185 (WP_013143370.1, 280 aa)
- CoaBC, Phosphopantothenoylcysteine synthetase (COG0452; EC 4.1.1.36;EC 6.3.2.5): SHELL_RS05195 (WP_245521912.1, 409 aa)
- CoaE, Dephospho-CoA kinase (COG0237; EC 2.7.1.24): SHELL_RS05925 (WP_052833658.1, 189 aa)
Not found in this genome: PanD (COG0853), PanC (COG0414), CoaA (COG1072), PanK (COG5146), CoaD (COG0669), CAB4 (COG1019)
